A KEGG organism pathway
Organism: Fulvivirga ligni (Prokaryotes > Bacteria > Bacteroidota > Fulvivirga)
Genes are placed on KEGG's reference pathway by orthology. The organism may not use every step.

Reactions
  Taurine => 5-L-Glutamyl-taurine. (5-L-Glutamyl)-peptide + Taurine <=> Peptide + 5-L-Glutamyl-taurine (R01687, EC 2.3.2.2). Catalysed by gamma-glutamyltranspeptidase / glutathione hydrolase: ggt (LVD16_18050).
  L-Alanine <=> Pyruvate. L-Alanine + NAD+ + H2O <=> Pyruvate + Ammonia + NADH + H+ (R00396, EC 1.4.1.1). Catalysed by alanine dehydrogenase: LVD16_08575, ald (LVD16_10675).

The pathway described above: Taurine and hypotaurine metabolism - Fulvivirga ligni
KEGG pathway flw00430
Class: Metabolism > Metabolism of other amino acids
